A KEGG organism pathway
Organism: Armigeres subalbatus (Eukaryotes > Animals > Insects > Diptera)
Derived from the reference map by orthology, which does not show that the pathway is active here.

## Reaction sequence 1
Step 1: L-Glutamate => 4-Aminobutanoate. L-Glutamate <=> 4-Aminobutanoate + CO2 (R00261, EC 4.1.1.15). Catalysed by glutamate decarboxylase: Gad1 (134211549).
Step 2: 4-Aminobutanoate <=> Succinate semialdehyde. 4-Aminobutanoate + 2-Oxoglutarate <=> Succinate semialdehyde + L-Glutamate (R01648, EC 2.6.1.19). Catalysed by 4-aminobutyrate aminotransferase / (S)-3-amino-2-methylpropionate transaminase: 134209183, 134215012, 134215016.
Step 3: Succinate semialdehyde => Succinate. Succinate semialdehyde + NAD+ + H2O <=> Succinate + NADH + H+ (R00713, EC 1.2.1.24). Catalysed by succinate-semialdehyde dehydrogenase: Ssadh (134205376).

## Further reactions
L-Glutamate <=> Ammonia + 2-Oxoglutarate. L-Glutamate + NAD+ + H2O <=> 2-Oxoglutarate + Ammonia + NADH + H+ (R00243, EC 1.4.1.3). Catalysed by glutamate dehydrogenase (NAD(P)+): Gdh (134204520), bb8 (134220090).
L-Glutamine + 2-Oxoglutarate => L-Glutamate. 2 L-Glutamate + NAD+ <=> L-Glutamine + 2-Oxoglutarate + NADH + H+ (R00093, EC 1.4.1.14). Catalysed by glutamate synthase (NADH): 134209681.
L-Glutamate <=> Ammonia + 2-Oxoglutarate. L-Glutamate + NADP+ + H2O <=> 2-Oxoglutarate + Ammonia + NADPH + H+ (R00248, EC 1.4.1.3). Catalysed by glutamate dehydrogenase (NAD(P)+): Gdh, bb8.
L-Glutamate => L-Glutamine. ATP + L-Glutamate + Ammonia <=> ADP + Orthophosphate + L-Glutamine (R00253, EC 6.3.1.2). Catalysed by glutamine synthetase: Gs2 (134204252), Gs1 (134213171).
L-Glutamine => Ammonia + L-Glutamate. L-Glutamine + H2O <=> L-Glutamate + Ammonia (R00256, EC 3.5.1.2, 6.3.5.5). Catalysed by glutaminase: GLS (134215348); carbamoyl-phosphate synthase / aspartate carbamoyltransferase / dihydroorotase: rudimentary (134205749).
L-Glutamine => Carbamoyl phosphate. 2 ATP + L-Glutamine + HCO3- + H2O <=> 2 ADP + Orthophosphate + L-Glutamate + Carbamoyl phosphate (R00575, EC 6.3.5.5). Catalysed by carbamoyl-phosphate synthase / aspartate carbamoyltransferase / dihydroorotase: rudimentary.
2-Oxoglutaramate => 2-Oxoglutarate. 2-Oxoglutaramate + H2O <=> 2-Oxoglutarate + Ammonia (R00269, EC 3.5.1.3). Catalysed by omega-amidase: 134204281, 134204282, 134204283, 134205608, 134205613, 134205630, 134205633, 134205639.
L-Glutamine => D-Glucosamine 6-phosphate. L-Glutamine + D-Fructose 6-phosphate <=> L-Glutamate + D-Glucosamine 6-phosphate (R00768, EC 2.6.1.16). Catalysed by glutamine---fructose-6-phosphate transaminase (isomerizing): 134226270.
L-Glutamine => 5-Phosphoribosylamine. 5-Phosphoribosylamine + Diphosphate + L-Glutamate <=> L-Glutamine + 5-Phospho-alpha-D-ribose 1-diphosphate + H2O (R01072, EC 2.4.2.14). Catalysed by amidophosphoribosyltransferase: 134206443.
(S)-1-Pyrroline-5-carboxylate <=> L-Glutamate. (S)-1-Pyrroline-5-carboxylate + NAD+ + 2 H2O <=> L-Glutamate + NADH + H+ (R00707, EC 1.2.1.88). Catalysed by 1-pyrroline-5-carboxylate dehydrogenase: P5CDh1 (134223573).
(S)-1-Pyrroline-5-carboxylate <=> L-Glutamate. (S)-1-Pyrroline-5-carboxylate + NADP+ + 2 H2O <=> L-Glutamate + NADPH + H+ (R00708, EC 1.2.1.88). Catalysed by 1-pyrroline-5-carboxylate dehydrogenase: P5CDh1.
L-Alanine <=> Pyruvate. L-Alanine + 2-Oxoglutarate <=> Pyruvate + L-Glutamate (R00258, EC 2.6.1.2). Catalysed by alanine transaminase: 134205788, 134211163.
L-Alanine => Pyruvate. L-Alanine + Glyoxylate <=> Pyruvate + Glycine (R00369, EC 2.6.1.44). Catalysed by alanine-glyoxylate transaminase / (R)-3-amino-2-methylpropionate-pyruvate transaminase: 134224271; alanine-glyoxylate transaminase / serine-glyoxylate transaminase / serine-pyruvate transaminase: 134222648, Agxt (134222991).
2-Oxosuccinamate => Oxaloacetate. 2-Oxosuccinamate + H2O <=> Oxaloacetate + Ammonia (R00348, EC 3.5.1.3). Catalysed by omega-amidase: 134204281, 134204282, 134204283, 134205608, 134205613, 134205630, 134205633, 134205639.
L-Aspartate <=> Oxaloacetate. L-Aspartate + 2-Oxoglutarate <=> Oxaloacetate + L-Glutamate (R00355, EC 2.6.1.1). Catalysed by aspartate aminotransferase, cytoplasmic: Got1 (134226252); aspartate aminotransferase, mitochondrial: Got2 (134212489).
D-Aspartate => Oxaloacetate. D-Aspartate + H2O + Oxygen <=> Oxaloacetate + Ammonia + Hydrogen peroxide (R00359, EC 1.4.3.1). Catalysed by D-aspartate oxidase: Daao1 (134210286).
L-Asparagine => L-Aspartate. L-Asparagine + H2O <=> L-Aspartate + Ammonia (R00485, EC 3.5.1.1). Catalysed by L-asparaginase / beta-aspartyl-peptidase: 134205439, 134205440, 134205445, 134208017, 134208038.
L-Aspartate <=> L-Asparagine. ATP + L-Aspartate + L-Glutamine + H2O <=> AMP + Diphosphate + L-Asparagine + L-Glutamate (R00578, EC 6.3.5.4). Catalysed by asparagine synthase (glutamine-hydrolysing): AsnS (134226209).
L-Aspartate => N6-(1,2-Dicarboxyethyl)-AMP. GTP + IMP + L-Aspartate <=> GDP + Orthophosphate + N6-(1,2-Dicarboxyethyl)-AMP (R01135, EC 6.3.4.4). Catalysed by adenylosuccinate synthase: Adss (134205047).
N6-(1,2-Dicarboxyethyl)-AMP => Fumarate. N6-(1,2-Dicarboxyethyl)-AMP <=> Fumarate + AMP (R01083, EC 4.3.2.2). Catalysed by adenylosuccinate lyase: 134219710.
L-Aspartate => N-Carbamoyl-L-aspartate. Carbamoyl phosphate + L-Aspartate <=> Orthophosphate + N-Carbamoyl-L-aspartate (R01397, EC 2.1.3.2). Catalysed by carbamoyl-phosphate synthase / aspartate carbamoyltransferase / dihydroorotase: rudimentary.
L-Aspartate => N-(L-Arginino)succinate. ATP + L-Citrulline + L-Aspartate <=> AMP + Diphosphate + N-(L-Arginino)succinate (R01954, EC 6.3.4.5). Catalysed by argininosuccinate synthase: Ass (134209196).
N-(L-Arginino)succinate => Fumarate. N-(L-Arginino)succinate <=> Fumarate + L-Arginine (R01086, EC 4.3.2.1). Catalysed by argininosuccinate lyase: Argl (134213253).

Name of this pathway: Alanine, aspartate and glutamate metabolism - Armigeres subalbatus
KEGG pathway asua00250
Class: Metabolism > Amino acid metabolism

## Modules complete in this genome
GABA (gamma-Aminobutyrate) shunt (M00027)
